Lipoprotein biosynthesis (signal peptide cleavage) in Pseudonocardia alni

Class: Protein modification. Proteins placed by automatic annotation (unreviewed entries).

Other members. Genes: lspA (HDA37_000973, A0A852VUN6), lspA (HDA37_005796, A0A852WJE4)
